Organism: Oryza meridionalis
Source: OmeridionalisCyc enzyme list, placed on PMN pathways by enzyme name (computationally predicted pathway/genome database)

Reaction steps:
1. L-serine + acetyl-CoA => O-acetyl-L-serine + coenzyme A (EC 2.3.1.30)
   enzyme: serine acetyltransferase, encoded by OMERI05G21300, OMERI03G02540, OMERI03G06860, OMERI03G06870, OMERI01G26640, OMERI01G27000
2. O-acetyl-L-serine + hydrogen sulfide => L-cysteine + acetate + H+ (EC 2.5.1.47)
   enzyme: O-acetylserine sulfhydrylase, encoded by OMERI02G10390, OMERI06G03900, OMERI12G14340, OMERI03G08110, OMERI06G19070, OMERI03G31270, OMERI01G32200

Genes (13): OMERI05G21300, OMERI03G02540, OMERI03G06860, OMERI03G06870, OMERI01G26640, OMERI01G27000, OMERI02G10390, OMERI06G03900, OMERI12G14340, OMERI03G08110, OMERI06G19070, OMERI03G31270, OMERI01G32200

This is the pathway L-cysteine biosynthesis I

Identifier: CYSTSYN-PWY
Pathway class: L-cysteine Biosynthesis
Linked pathways: L-cysteine -> L-methionine biosynthesis I; L-serine -> L-serine biosynthesis I
Evidence in the reference record: experimental

Summary (from the reference record of this pathway):
Cysteine biosynthesis represents the final step of sulfate assimilatory reduction and the sole entry point of reduced sulfur into an organic form in plants. Serine provides the amino acid backbone for cysteine synthesis which proceeds via the acetyl-activated intermediate O-acetylserine. Cysteine is not only a protein constituent, but a substrate for methionine biosynthesis, and a precursor for the synthesis of essential molecules such as glutathione, thiamine, biotin and coenzyme A. Both enzymes and the whole pathway occur in plastids, cytosol, and mitochondria. There are possible cross-talk and compensation of cysteine biosynthesis among the three subcellular locations[PMID 17293560]. Regulation mechanisms (reviewed in[PMID 16386330]): SAT activity limits the rate of cysteine formation. The cytosolic SAT isoforms are feedback inhibited by cysteine. In addition, SAT activity is regulated via the cysteine synthase complex (CSC) which consists of a dimmer of homotrimer SAT and a homodimer OAS-TL. By forming the complex, SAT becomes active whereas OAS-TL becomes inactive. When sulfide is in limited supply and OAS accumulates, it triggers the dissociation of the CSC complex. Thus SAT becomes inactive and consequently the consumption of serine and acetyl-CoA stops. The Arabidopsis genome contains five SAT genes and nine OAS-TL genes. SAT1, 3 and 5 are the predominantly expressed isoforms. The high Km of SAT2 and 4 suggests these two isoforms not likely important for cysteine biosynthesis in vivo[PMID 15579666]. OAS-TL A1, B and C are the three most expressed OAS-TL genes and the activities of the three isoforms have been characterized[PMID 10940562].
